Organism: Linum usitatissimum
Source: PlantRegMap (part 1 of 2)

Targets with a motif in a conserved element (2478):
Lus10000298.g, Lus10000299.g, Lus10000312.g, Lus10000315.g, Lus10000375.g, Lus10000381.g, Lus10000432.g, Lus10000492.g, Lus10000499.g, Lus10000500.g, Lus10000518.g, Lus10000525.g, Lus10000563.g, Lus10000625.g, Lus10000630.g, Lus10000655.g, Lus10000658.g, Lus10000663.g, Lus10000670.g, Lus10000707.g, Lus10000722.g, Lus10000723.g, Lus10000734.g, Lus10000735.g, Lus10000737.g,
Lus10000789.g, Lus10000813.g, Lus10000822.g, Lus10000844.g, Lus10000853.g, Lus10000863.g, Lus10000864.g, Lus10000872.g, Lus10000881.g, Lus10000924.g, Lus10000937.g, Lus10000963.g, Lus10000964.g, Lus10000985.g, Lus10000986.g, Lus10000996.g, Lus10001081.g, Lus10001084.g, Lus10001101.g, Lus10001102.g, Lus10001111.g, Lus10001195.g, Lus10001221.g, Lus10001251.g, Lus10001264.g,
Lus10001265.g, Lus10001271.g, Lus10001278.g, Lus10001333.g, Lus10001363.g, Lus10001373.g, Lus10001404.g, Lus10001441.g, Lus10001461.g, Lus10001517.g, Lus10001533.g, Lus10001542.g, Lus10001581.g, Lus10001589.g, Lus10001609.g, Lus10001624.g, Lus10001633.g, Lus10001642.g, Lus10001644.g, Lus10001656.g, Lus10001663.g, Lus10001671.g, Lus10001672.g, Lus10001688.g, Lus10001760.g,
Lus10001763.g, Lus10001781.g, Lus10001785.g, Lus10001815.g, Lus10001818.g, Lus10001837.g, Lus10001881.g, Lus10001909.g, Lus10001935.g, Lus10001956.g, Lus10001970.g, Lus10001977.g, Lus10002024.g, Lus10002025.g, Lus10002027.g, Lus10002037.g, Lus10002100.g, Lus10002149.g, Lus10002171.g, Lus10002173.g, Lus10002206.g, Lus10002241.g, Lus10002246.g, Lus10002281.g, Lus10002298.g,
Lus10002314.g, Lus10002321.g, Lus10002335.g, Lus10002385.g, Lus10002418.g, Lus10002441.g, Lus10002465.g, Lus10002481.g, Lus10002530.g, Lus10002534.g, Lus10002598.g, Lus10002614.g, Lus10002664.g, Lus10002710.g, Lus10002716.g, Lus10002740.g, Lus10002752.g, Lus10002753.g, Lus10002789.g, Lus10002810.g, Lus10002811.g, Lus10002812.g, Lus10002814.g, Lus10002829.g, Lus10002835.g,
Lus10002839.g, Lus10002843.g, Lus10002849.g, Lus10002853.g, Lus10002858.g, Lus10002861.g, Lus10002876.g, Lus10002887.g, Lus10002914.g, Lus10002920.g, Lus10002926.g, Lus10002939.g, Lus10002963.g, Lus10002982.g, Lus10002990.g, Lus10002997.g, Lus10003009.g, Lus10003030.g, Lus10003031.g, Lus10003032.g, Lus10003051.g, Lus10003057.g, Lus10003073.g, Lus10003087.g, Lus10003098.g,
Lus10003152.g, Lus10003189.g, Lus10003235.g, Lus10003245.g, Lus10003246.g, Lus10003259.g, Lus10003266.g, Lus10003271.g, Lus10003292.g, Lus10003373.g, Lus10003378.g, Lus10003432.g, Lus10003480.g, Lus10003512.g, Lus10003513.g, Lus10003524.g, Lus10003525.g, Lus10003536.g, Lus10003570.g, Lus10003620.g, Lus10003657.g, Lus10003664.g, Lus10003675.g, Lus10003689.g, Lus10003715.g,
Lus10003736.g, Lus10003743.g, Lus10003788.g, Lus10003811.g, Lus10003885.g, Lus10003898.g, Lus10003934.g, Lus10003942.g, Lus10003958.g, Lus10003959.g, Lus10004000.g, Lus10004021.g, Lus10004099.g, Lus10004102.g, Lus10004105.g, Lus10004201.g, Lus10004216.g, Lus10004228.g, Lus10004266.g, Lus10004278.g, Lus10004283.g, Lus10004336.g, Lus10004378.g, Lus10004400.g, Lus10004401.g,
Lus10004419.g, Lus10004464.g, Lus10004474.g, Lus10004477.g, Lus10004489.g, Lus10004538.g, Lus10004539.g, Lus10004543.g, Lus10004604.g, Lus10004642.g, Lus10004687.g, Lus10004693.g, Lus10004705.g, Lus10004708.g, Lus10004729.g, Lus10004740.g, Lus10004743.g, Lus10004750.g, Lus10004763.g, Lus10004796.g, Lus10004804.g, Lus10004807.g, Lus10004889.g, Lus10004917.g, Lus10004922.g,
Lus10004962.g, Lus10004978.g, Lus10004994.g, Lus10005019.g, Lus10005034.g, Lus10005038.g, Lus10005041.g, Lus10005055.g, Lus10005056.g, Lus10005066.g, Lus10005104.g, Lus10005106.g, Lus10005111.g, Lus10005112.g, Lus10005145.g, Lus10005169.g, Lus10005175.g, Lus10005195.g, Lus10005207.g, Lus10005210.g, Lus10005216.g, Lus10005226.g, Lus10005242.g, Lus10005244.g, Lus10005253.g,
Lus10005258.g, Lus10005259.g, Lus10005295.g, Lus10005342.g, Lus10005352.g, Lus10005357.g, Lus10005364.g, Lus10005365.g, Lus10005377.g, Lus10005384.g, Lus10005419.g, Lus10005429.g, Lus10005456.g, Lus10005459.g, Lus10005518.g, Lus10005519.g, Lus10005628.g, Lus10005668.g, Lus10005690.g, Lus10005707.g, Lus10005715.g, Lus10005816.g, Lus10005817.g, Lus10005848.g, Lus10005853.g,
Lus10005923.g, Lus10005926.g, Lus10005938.g, Lus10005966.g, Lus10005967.g, Lus10005985.g, Lus10005999.g, Lus10006017.g, Lus10006049.g, Lus10006058.g, Lus10006059.g, Lus10006069.g, Lus10006093.g, Lus10006095.g, Lus10006107.g, Lus10006162.g, Lus10006195.g, Lus10006205.g, Lus10006215.g, Lus10006224.g, Lus10006233.g, Lus10006304.g, Lus10006313.g, Lus10006314.g, Lus10006321.g,
Lus10006333.g, Lus10006367.g, Lus10006384.g, Lus10006392.g, Lus10006403.g, Lus10006404.g, Lus10006416.g, Lus10006436.g, Lus10006439.g, Lus10006466.g, Lus10006467.g, Lus10006469.g, Lus10006506.g, Lus10006507.g, Lus10006527.g, Lus10006551.g, Lus10006570.g, Lus10006572.g, Lus10006587.g, Lus10006610.g, Lus10006615.g, Lus10006616.g, Lus10006618.g, Lus10006639.g, Lus10006640.g,
Lus10006643.g, Lus10006654.g, Lus10006664.g, Lus10006738.g, Lus10006739.g, Lus10006771.g, Lus10006785.g, Lus10006791.g, Lus10006798.g, Lus10006826.g, Lus10006844.g, Lus10006846.g, Lus10006871.g, Lus10006881.g, Lus10006888.g, Lus10006916.g, Lus10006925.g, Lus10006927.g, Lus10006928.g, Lus10006958.g, Lus10006968.g, Lus10006995.g, Lus10007007.g, Lus10007021.g, Lus10007064.g,
Lus10007076.g, Lus10007123.g, Lus10007132.g, Lus10007150.g, Lus10007189.g, Lus10007206.g, Lus10007214.g, Lus10007220.g, Lus10007244.g, Lus10007253.g, Lus10007274.g, Lus10007284.g, Lus10007294.g, Lus10007305.g, Lus10007316.g, Lus10007317.g, Lus10007319.g, Lus10007323.g, Lus10007330.g, Lus10007366.g, Lus10007425.g, Lus10007490.g, Lus10007495.g, Lus10007514.g, Lus10007529.g,
Lus10007570.g, Lus10007613.g, Lus10007679.g, Lus10007719.g, Lus10007743.g, Lus10007744.g, Lus10007745.g, Lus10007764.g, Lus10007775.g, Lus10007792.g, Lus10007801.g, Lus10007839.g, Lus10007888.g, Lus10007901.g, Lus10007906.g, Lus10007907.g, Lus10007913.g, Lus10007955.g, Lus10007963.g, Lus10007965.g, Lus10007976.g, Lus10008007.g, Lus10008016.g, Lus10008025.g, Lus10008076.g,
Lus10008085.g, Lus10008116.g, Lus10008139.g, Lus10008166.g, Lus10008170.g, Lus10008177.g, Lus10008186.g, Lus10008189.g, Lus10008238.g, Lus10008278.g, Lus10008305.g, Lus10008316.g, Lus10008325.g, Lus10008356.g, Lus10008390.g, Lus10008407.g, Lus10008408.g, Lus10008417.g, Lus10008430.g, Lus10008452.g, Lus10008457.g, Lus10008462.g, Lus10008475.g, Lus10008482.g, Lus10008504.g,
Lus10008505.g, Lus10008585.g, Lus10008590.g, Lus10008595.g, Lus10008628.g, Lus10008660.g, Lus10008693.g, Lus10008719.g, Lus10008782.g, Lus10008803.g, Lus10008817.g, Lus10008839.g, Lus10008841.g, Lus10008847.g, Lus10008848.g, Lus10008872.g, Lus10008954.g, Lus10008988.g, Lus10009018.g, Lus10009021.g, Lus10009022.g, Lus10009054.g, Lus10009069.g, Lus10009115.g, Lus10009133.g,
Lus10009137.g, Lus10009147.g, Lus10009149.g, Lus10009165.g, Lus10009181.g, Lus10009265.g, Lus10009270.g, Lus10009305.g, Lus10009309.g, Lus10009335.g, Lus10009337.g, Lus10009349.g, Lus10009357.g, Lus10009373.g, Lus10009386.g, Lus10009399.g, Lus10009401.g, Lus10009416.g, Lus10009453.g, Lus10009474.g, Lus10009519.g, Lus10009539.g, Lus10009551.g, Lus10009579.g, Lus10009598.g,
Lus10009602.g, Lus10009610.g, Lus10009615.g, Lus10009633.g, Lus10009654.g, Lus10009659.g, Lus10009660.g, Lus10009668.g, Lus10009686.g, Lus10009693.g, Lus10009697.g, Lus10009759.g, Lus10009778.g, Lus10009783.g, Lus10009801.g, Lus10009834.g, Lus10009836.g, Lus10009845.g, Lus10009851.g, Lus10009855.g, Lus10009859.g, Lus10009873.g, Lus10009878.g, Lus10009886.g, Lus10009887.g,
Lus10009951.g, Lus10009952.g, Lus10009955.g, Lus10010004.g, Lus10010053.g, Lus10010107.g, Lus10010108.g, Lus10010114.g, Lus10010145.g, Lus10010150.g, Lus10010189.g, Lus10010224.g, Lus10010231.g, Lus10010235.g, Lus10010238.g, Lus10010256.g, Lus10010276.g, Lus10010277.g, Lus10010280.g, Lus10010285.g, Lus10010302.g, Lus10010349.g, Lus10010361.g, Lus10010377.g, Lus10010404.g,
Lus10010406.g, Lus10010407.g, Lus10010409.g, Lus10010410.g, Lus10010442.g, Lus10010447.g, Lus10010481.g, Lus10010482.g, Lus10010497.g, Lus10010521.g, Lus10010529.g, Lus10010536.g, Lus10010598.g, Lus10010678.g, Lus10010693.g, Lus10010707.g, Lus10010722.g, Lus10010740.g, Lus10010752.g, Lus10010761.g, Lus10010789.g, Lus10010795.g, Lus10010802.g, Lus10010824.g, Lus10010854.g,
Lus10010858.g, Lus10010872.g, Lus10010905.g, Lus10010923.g, Lus10010933.g, Lus10010935.g, Lus10010990.g, Lus10011005.g, Lus10011038.g, Lus10011054.g, Lus10011055.g, Lus10011061.g, Lus10011062.g, Lus10011065.g, Lus10011076.g, Lus10011094.g, Lus10011095.g, Lus10011102.g, Lus10011106.g, Lus10011128.g, Lus10011138.g, Lus10011153.g, Lus10011154.g, Lus10011195.g, Lus10011208.g,
Lus10011232.g, Lus10011245.g, Lus10011290.g, Lus10011300.g, Lus10011325.g, Lus10011343.g, Lus10011361.g, Lus10011376.g, Lus10011379.g, Lus10011396.g, Lus10011406.g, Lus10011412.g, Lus10011430.g, Lus10011451.g, Lus10011483.g, Lus10011499.g, Lus10011502.g, Lus10011504.g, Lus10011506.g, Lus10011510.g, Lus10011520.g, Lus10011551.g, Lus10011572.g, Lus10011574.g, Lus10011575.g,
Lus10011576.g, Lus10011580.g, Lus10011583.g, Lus10011590.g, Lus10011621.g, Lus10011637.g, Lus10011660.g, Lus10011670.g, Lus10011712.g, Lus10011744.g, Lus10011745.g, Lus10011785.g, Lus10011800.g, Lus10011824.g, Lus10011830.g, Lus10011831.g, Lus10011850.g, Lus10011851.g, Lus10011860.g, Lus10011881.g, Lus10011882.g, Lus10011893.g, Lus10011918.g, Lus10011947.g, Lus10011985.g,
Lus10012007.g, Lus10012009.g, Lus10012010.g, Lus10012018.g, Lus10012051.g, Lus10012076.g, Lus10012176.g, Lus10012203.g, Lus10012215.g, Lus10012216.g, Lus10012222.g, Lus10012223.g, Lus10012268.g, Lus10012272.g, Lus10012275.g, Lus10012276.g, Lus10012277.g, Lus10012293.g, Lus10012299.g, Lus10012345.g, Lus10012387.g, Lus10012403.g, Lus10012426.g, Lus10012431.g, Lus10012434.g,
Lus10012456.g, Lus10012476.g, Lus10012481.g, Lus10012484.g, Lus10012498.g, Lus10012516.g, Lus10012517.g, Lus10012518.g, Lus10012528.g, Lus10012529.g, Lus10012534.g, Lus10012579.g, Lus10012593.g, Lus10012611.g, Lus10012612.g, Lus10012613.g, Lus10012653.g, Lus10012657.g, Lus10012664.g, Lus10012678.g, Lus10012713.g, Lus10012723.g, Lus10012753.g, Lus10012775.g, Lus10012797.g,
Lus10012814.g, Lus10012816.g, Lus10012826.g, Lus10012835.g, Lus10012871.g, Lus10012909.g, Lus10012930.g, Lus10012933.g, Lus10012953.g, Lus10012970.g, Lus10012972.g, Lus10013012.g, Lus10013040.g, Lus10013048.g, Lus10013099.g, Lus10013119.g, Lus10013152.g, Lus10013159.g, Lus10013251.g, Lus10013286.g, Lus10013287.g, Lus10013298.g, Lus10013324.g, Lus10013329.g, Lus10013331.g,
Lus10013347.g, Lus10013350.g, Lus10013352.g, Lus10013353.g, Lus10013354.g, Lus10013358.g, Lus10013382.g, Lus10013392.g, Lus10013418.g, Lus10013437.g, Lus10013460.g, Lus10013468.g, Lus10013486.g, Lus10013488.g, Lus10013493.g, Lus10013519.g, Lus10013540.g, Lus10013653.g, Lus10013659.g, Lus10013687.g, Lus10013717.g, Lus10013762.g, Lus10013772.g, Lus10013778.g, Lus10013806.g,
Lus10013808.g, Lus10013835.g, Lus10013847.g, Lus10013849.g, Lus10013850.g, Lus10013856.g, Lus10013918.g, Lus10013929.g, Lus10013932.g, Lus10013940.g, Lus10013941.g, Lus10013955.g, Lus10013968.g, Lus10013983.g, Lus10014004.g, Lus10014014.g, Lus10014037.g, Lus10014038.g, Lus10014041.g, Lus10014045.g, Lus10014059.g, Lus10014070.g, Lus10014118.g, Lus10014155.g, Lus10014157.g,
Lus10014199.g, Lus10014211.g, Lus10014225.g, Lus10014233.g, Lus10014239.g, Lus10014284.g, Lus10014294.g, Lus10014309.g, Lus10014319.g, Lus10014325.g, Lus10014356.g, Lus10014376.g, Lus10014421.g, Lus10014422.g, Lus10014423.g, Lus10014430.g, Lus10014433.g, Lus10014464.g, Lus10014517.g, Lus10014562.g, Lus10014563.g, Lus10014571.g, Lus10014610.g, Lus10014665.g, Lus10014668.g,
Lus10014674.g, Lus10014691.g, Lus10014698.g, Lus10014703.g, Lus10014706.g, Lus10014713.g, Lus10014718.g, Lus10014756.g, Lus10014764.g, Lus10014766.g, Lus10014821.g, Lus10014827.g, Lus10014832.g, Lus10014839.g, Lus10014841.g, Lus10014852.g, Lus10014892.g, Lus10014960.g, Lus10014981.g, Lus10014987.g, Lus10014988.g, Lus10014993.g, Lus10014996.g, Lus10014998.g, Lus10014999.g,
Lus10015004.g, Lus10015014.g, Lus10015053.g, Lus10015058.g, Lus10015071.g, Lus10015080.g, Lus10015083.g, Lus10015101.g, Lus10015102.g, Lus10015119.g, Lus10015125.g, Lus10015138.g, Lus10015152.g, Lus10015164.g, Lus10015219.g, Lus10015221.g, Lus10015228.g, Lus10015238.g, Lus10015247.g, Lus10015251.g, Lus10015281.g, Lus10015292.g, Lus10015297.g, Lus10015314.g, Lus10015315.g,
Lus10015330.g, Lus10015347.g, Lus10015362.g, Lus10015366.g, Lus10015393.g, Lus10015409.g, Lus10015415.g, Lus10015425.g, Lus10015493.g, Lus10015496.g, Lus10015505.g, Lus10015529.g, Lus10015532.g, Lus10015538.g, Lus10015568.g, Lus10015570.g, Lus10015572.g, Lus10015575.g, Lus10015624.g, Lus10015692.g, Lus10015694.g, Lus10015701.g, Lus10015728.g, Lus10015769.g, Lus10015781.g,
Lus10015782.g, Lus10015783.g, Lus10015793.g, Lus10015794.g, Lus10015800.g, Lus10015877.g, Lus10015896.g, Lus10015909.g, Lus10015919.g, Lus10015936.g, Lus10015989.g, Lus10015993.g, Lus10015999.g, Lus10016004.g, Lus10016009.g, Lus10016022.g, Lus10016032.g, Lus10016042.g, Lus10016086.g, Lus10016087.g, Lus10016090.g, Lus10016127.g, Lus10016140.g, Lus10016141.g, Lus10016184.g,
Lus10016194.g, Lus10016217.g, Lus10016235.g, Lus10016266.g, Lus10016273.g, Lus10016284.g, Lus10016307.g, Lus10016321.g, Lus10016361.g, Lus10016413.g, Lus10016419.g, Lus10016420.g, Lus10016421.g, Lus10016431.g, Lus10016462.g, Lus10016464.g, Lus10016525.g, Lus10016526.g, Lus10016536.g, Lus10016555.g, Lus10016585.g, Lus10016607.g, Lus10016636.g, Lus10016645.g, Lus10016661.g,
Lus10016676.g, Lus10016679.g, Lus10016736.g, Lus10016739.g, Lus10016757.g, Lus10016780.g, Lus10016790.g, Lus10016834.g, Lus10016855.g, Lus10016856.g, Lus10016858.g, Lus10016870.g, Lus10016872.g, Lus10016926.g, Lus10016937.g, Lus10016942.g, Lus10016943.g, Lus10016964.g, Lus10016967.g, Lus10016969.g, Lus10016980.g, Lus10017015.g, Lus10017030.g, Lus10017127.g, Lus10017128.g,
Lus10017138.g, Lus10017163.g, Lus10017165.g, Lus10017190.g, Lus10017193.g, Lus10017194.g, Lus10017197.g, Lus10017239.g, Lus10017252.g, Lus10017264.g, Lus10017311.g, Lus10017322.g, Lus10017333.g, Lus10017341.g, Lus10017385.g, Lus10017390.g, Lus10017456.g, Lus10017478.g, Lus10017480.g, Lus10017493.g, Lus10017532.g, Lus10017537.g, Lus10017559.g, Lus10017563.g, Lus10017565.g,
Lus10017568.g, Lus10017615.g, Lus10017617.g, Lus10017620.g, Lus10017634.g, Lus10017637.g, Lus10017681.g, Lus10017723.g, Lus10017738.g, Lus10017776.g, Lus10017846.g, Lus10017856.g, Lus10017859.g, Lus10017874.g, Lus10017879.g, Lus10017892.g, Lus10017938.g, Lus10017946.g, Lus10017965.g, Lus10017966.g, Lus10017968.g, Lus10017974.g, Lus10017993.g, Lus10018005.g, Lus10018007.g,
Lus10018024.g, Lus10018051.g, Lus10018073.g, Lus10018076.g, Lus10018094.g, Lus10018110.g, Lus10018112.g, Lus10018115.g, Lus10018145.g, Lus10018170.g, Lus10018183.g, Lus10018190.g, Lus10018206.g, Lus10018219.g, Lus10018236.g, Lus10018242.g, Lus10018246.g, Lus10018247.g, Lus10018268.g, Lus10018288.g, Lus10018326.g, Lus10018364.g, Lus10018393.g, Lus10018400.g, Lus10018402.g,
Lus10018410.g, Lus10018421.g, Lus10018423.g, Lus10018451.g, Lus10018468.g, Lus10018479.g, Lus10018505.g, Lus10018508.g, Lus10018513.g, Lus10018533.g, Lus10018542.g, Lus10018554.g, Lus10018561.g, Lus10018592.g, Lus10018612.g, Lus10018633.g, Lus10018676.g, Lus10018677.g, Lus10018678.g, Lus10018679.g, Lus10018685.g, Lus10018695.g, Lus10018712.g, Lus10018726.g, Lus10018727.g,
Lus10018729.g, Lus10018730.g, Lus10018731.g, Lus10018745.g, Lus10018755.g, Lus10018759.g, Lus10018769.g, Lus10018795.g, Lus10018801.g, Lus10018805.g, Lus10018823.g, Lus10018830.g, Lus10018848.g, Lus10018863.g, Lus10018879.g, Lus10018885.g, Lus10018888.g, Lus10018893.g, Lus10018894.g, Lus10018900.g, Lus10018905.g, Lus10018941.g, Lus10018961.g, Lus10018984.g, Lus10018985.g,
Lus10019030.g, Lus10019034.g, Lus10019038.g, Lus10019104.g, Lus10019110.g, Lus10019124.g, Lus10019137.g, Lus10019170.g, Lus10019173.g, Lus10019194.g, Lus10019208.g, Lus10019209.g, Lus10019235.g, Lus10019240.g, Lus10019242.g, Lus10019244.g, Lus10019252.g, Lus10019264.g, Lus10019267.g, Lus10019311.g, Lus10019321.g, Lus10019323.g, Lus10019325.g, Lus10019326.g, Lus10019344.g,
Lus10019345.g, Lus10019351.g, Lus10019352.g, Lus10019413.g, Lus10019444.g, Lus10019451.g, Lus10019467.g, Lus10019492.g, Lus10019493.g, Lus10019496.g, Lus10019506.g, Lus10019533.g, Lus10019550.g, Lus10019578.g, Lus10019617.g, Lus10019636.g, Lus10019646.g, Lus10019666.g, Lus10019698.g, Lus10019707.g, Lus10019745.g, Lus10019746.g, Lus10019763.g, Lus10019764.g, Lus10019774.g,
Lus10019790.g, Lus10019800.g, Lus10019816.g, Lus10019822.g, Lus10019842.g, Lus10019846.g, Lus10019868.g, Lus10019874.g, Lus10019902.g, Lus10019914.g, Lus10019915.g, Lus10019923.g, Lus10019930.g, Lus10019934.g, Lus10019945.g, Lus10019948.g, Lus10019973.g, Lus10019976.g, Lus10020053.g, Lus10020055.g, Lus10020068.g, Lus10020069.g, Lus10020083.g, Lus10020084.g, Lus10020092.g,
Lus10020132.g, Lus10020179.g, Lus10020198.g, Lus10020226.g, Lus10020242.g, Lus10020245.g, Lus10020256.g, Lus10020279.g, Lus10020286.g, Lus10020289.g, Lus10020290.g, Lus10020302.g, Lus10020311.g, Lus10020319.g, Lus10020325.g, Lus10020363.g, Lus10020380.g, Lus10020389.g, Lus10020393.g, Lus10020418.g, Lus10020435.g, Lus10020456.g, Lus10020462.g, Lus10020471.g, Lus10020474.g,
Lus10020480.g, Lus10020486.g, Lus10020494.g, Lus10020505.g, Lus10020510.g, Lus10020515.g, Lus10020516.g, Lus10020517.g, Lus10020540.g, Lus10020543.g, Lus10020572.g, Lus10020597.g, Lus10020619.g, Lus10020680.g, Lus10020746.g, Lus10020754.g, Lus10020783.g, Lus10020784.g, Lus10020785.g, Lus10020801.g, Lus10020816.g, Lus10020829.g, Lus10020839.g, Lus10020851.g, Lus10020864.g,
Lus10020873.g, Lus10020877.g, Lus10020930.g, Lus10020931.g, Lus10020943.g, Lus10020947.g, Lus10020952.g, Lus10020964.g, Lus10021010.g, Lus10021050.g, Lus10021088.g, Lus10021119.g, Lus10021127.g, Lus10021146.g, Lus10021159.g, Lus10021196.g, Lus10021238.g, Lus10021242.g, Lus10021284.g, Lus10021292.g, Lus10021293.g, Lus10021295.g, Lus10021302.g, Lus10021354.g, Lus10021396.g,
Lus10021401.g, Lus10021402.g, Lus10021416.g, Lus10021427.g, Lus10021432.g, Lus10021470.g, Lus10021483.g, Lus10021492.g, Lus10021495.g, Lus10021497.g, Lus10021534.g, Lus10021551.g, Lus10021564.g, Lus10021567.g, Lus10021622.g, Lus10021623.g, Lus10021628.g, Lus10021631.g, Lus10021651.g, Lus10021671.g, Lus10021688.g, Lus10021707.g, Lus10021746.g, Lus10021754.g, Lus10021769.g,
Lus10021783.g, Lus10021790.g, Lus10021801.g, Lus10021813.g, Lus10021839.g, Lus10021861.g, Lus10021872.g, Lus10021892.g, Lus10021896.g, Lus10021897.g, Lus10021901.g, Lus10021903.g, Lus10021918.g, Lus10021941.g, Lus10021952.g, Lus10021963.g, Lus10021964.g, Lus10021997.g, Lus10022016.g, Lus10022097.g, Lus10022218.g, Lus10022222.g, Lus10022227.g, Lus10022290.g, Lus10022300.g

Regulon: Lus10016815.g targets
